Target: Ovol2
Organism: Rattus norvegicus (translated from human by orthology)
Evidence: text mining, prediction, high-throughput screens or automatic expansion of pathway diagrams; not curated as such by hand
Identifier: A0A8I6GIM7

Text-mined or predicted regulation:
- Transcription factors without a cited paper, each regulates transcription of Ovol2: A0A8I5ZMQ8, A6IHU9, Esr1, Ets1, Hnf4a, Mitf, Spi1, Tfap2c [PAZAR, DoRothEA confidence D]; Foxa1 [ARACNe-GTEx, PAZAR, DoRothEA confidence D]